Organism: Leptodesmis sichuanensis A121, genome GCF_021379005.1 (Cyanobacteriota); 7 of 16 orthologous groups of one pathway present.

- RpoA, DNA-directed RNA polymerase, alpha subunit/40 kD subunit (COG0202): KIK02_RS00800 (WP_233745611.1, 317 aa)
- RpoB, DNA-directed RNA polymerase, beta subunit/140 kD subunit (COG0085): KIK02_RS02050 (WP_233746065.1, 1103 aa)
- RpoC, DNA-directed RNA polymerase, beta' subunit/160 kD subunit (COG0086): KIK02_RS02040 (WP_233746062.1, 1329 aa), KIK02_RS02045 (WP_233746064.1, 624 aa)
- RpoD, DNA-directed RNA polymerase, sigma subunit (sigma70/sigma32) (COG0568): KIK02_RS01310 (WP_233745826.1, 414 aa), KIK02_RS05000 (WP_233747532.1, 327 aa), KIK02_RS08460 (WP_233748164.1, 345 aa), KIK02_RS11150 (WP_273545961.1, 385 aa), KIK02_RS12700 (WP_233748905.1, 382 aa), KIK02_RS16935 (WP_233743751.1, 318 aa)
- RpoE, DNA-directed RNA polymerase specialized sigma subunit, sigma24 family (COG1595): KIK02_RS03915 (WP_233749031.1, 192 aa), KIK02_RS06220 (WP_233747750.1, 219 aa), KIK02_RS10265 (WP_233748484.1, 190 aa)
- RpoZ, DNA-directed RNA polymerase, subunit K/omega (COG1758): KIK02_RS13785 (WP_233743184.1, 75 aa)
- FliA, DNA-directed RNA polymerase specialized sigma subunit (COG1191): KIK02_RS00940 (WP_233745684.1, 261 aa), KIK02_RS08415 (WP_273545950.1, 260 aa)
Not found in this genome: RpoE (COG3343), RpoEps (COG5503), RpoF (COG1460), RpoN (COG1508), RPB5 (COG2012), RPB7 (COG1095), RPB9 (COG1594), RPB11 (COG1761), RPC10 (COG1996)

Pathway or system: RNA polymerase.
